One subsystem of EMBL GEMs Desulfotomaculum alcoholivorax DSM 16058, a genome-scale metabolic model of Desulfotomaculum alcoholivorax DSM 16058: 72 reactions and 38 genes.
The model file names no subsystems; reactions are grouped by the subsystem or pathway that their identifiers have in BiGG, VMH, KEGG or MetaCyc, so a group may be only a fragment of its pathway.

reaction | equation | compartment | EC | gene rule | PMID
1,2 diacylglycerol transport via flipping (periplasm to cytoplasm, n-C14:0) | 1,2-Diacyl-sn-glycerol (ditetradecanoyl, n-C14:0) [periplasm] -> 1,2-Diacyl-sn-glycerol (ditetradecanoyl, n-C14:0) [cytosol] | several | - | - | -
1,2 diacylglycerol transport via flipping (periplasm to cytoplasm, n-C16:1) | 1,2-Diacyl-sn-glycerol (dihexadec-9-enoyl, n-C16:1) [periplasm] -> 1,2-Diacyl-sn-glycerol (dihexadec-9-enoyl, n-C16:1) [cytosol] | several | - | - | -
2-Acyl-sn-glycero-3-phosphatidate (n-C14:1) transporter via facilitated diffusion (periplasm) | 2-tetradec-7-enoyl-sn-glycerol 3-phosphate [periplasm] -> 2-tetradec-7-enoyl-sn-glycerol 3-phosphate [cytosol] | several | - | - | -
2-Acyl-sn-glycero-3-phosphoethanolamine (n-C14:1) transporter via facilitated diffusion (periplasm) | 2-Acyl-sn-glycero-3-phosphoethanolamine (n-C14:1) [periplasm] -> 2-Acyl-sn-glycero-3-phosphoethanolamine (n-C14:1) [cytosol] | several | - | - | -
2-Acyl-sn-glycero-3-phosphoethanolamine (n-C16:1) transporter via facilitated diffusion (periplasm) | 2-Acyl-sn-glycero-3-phosphoethanolamine (n-C16:1) [periplasm] -> 2-Acyl-sn-glycero-3-phosphoethanolamine (n-C16:1) [cytosol] | several | - | - | -
2-Acyl-sn-glycero-3-phosphoglycerol (n-C12:0) transporter via facilitated diffusion (periplasm) | 2-Acyl-sn-glycero-3-phosphoglycerol (n-C12:0) [periplasm] -> 2-Acyl-sn-glycero-3-phosphoglycerol (n-C12:0) [cytosol] | several | - | - | -
2-Acyl-sn-glycero-3-phosphoglycerol (n-C14:0) transporter via facilitated diffusion (periplasm) | 2-Acyl-sn-glycero-3-phosphoglycerol (n-C14:0) [periplasm] -> 2-Acyl-sn-glycero-3-phosphoglycerol (n-C14:0) [cytosol] | several | - | - | -
2-Acyl-sn-glycero-3-phosphoglycerol (n-C16:0) transporter via facilitated diffusion (periplasm) | 2-Acyl-sn-glycero-3-phosphoglycerol (n-C16:0) [periplasm] -> 2-Acyl-sn-glycero-3-phosphoglycerol (n-C16:0) [cytosol] | several | - | - | -
2-Acyl-sn-glycero-3-phosphoglycerol (n-C16:1) transporter via facilitated diffusion (periplasm) | 2-Acyl-sn-glycero-3-phosphoglycerol (n-C16:1) [periplasm] -> 2-Acyl-sn-glycero-3-phosphoglycerol (n-C16:1) [cytosol] | several | - | - | -
2-Acyl-sn-glycero-3-phosphoglycerol (n-C18:0) transporter via facilitated diffusion (periplasm) | 2-Acyl-sn-glycero-3-phosphoglycerol (n-C18:0) [periplasm] -> 2-Acyl-sn-glycero-3-phosphoglycerol (n-C18:0) [cytosol] | several | - | - | -
H+/Isovalerate symport (periplasm) | H+ [periplasm] + 3-Methylbutanoic acid [periplasm] -> H+ [cytosol] + 3-Methylbutanoic acid [cytosol] | several | - | - | -
4 hydroxyphenylacetate transport in via proton symport periplasm | H+ [periplasm] + 4-Hydroxyphenylacetate [periplasm] -> H+ [cytosol] + 4-Hydroxyphenylacetate [cytosol] | several | - | WP_027363907.1 | -
Adenine transport via proton symport (reversible) (periplasm) | Adenine [periplasm] + H+ [periplasm] <-> Adenine [cytosol] + H+ [cytosol] | several | - | WP_034630844.1 | -
D-alanyl-D-alanine (DalaDala) transport via ABC system (periplasm) | ATP [cytosol] + H2O [cytosol] + D-Alanyl-D-alanine [periplasm] -> ADP [cytosol] + D-Alanyl-D-alanine [cytosol] + H+ [cytosol] + Phosphate [cytosol] | several | - | WP_027363932.1 and WP_027364489.1 and WP_027364490.1 and WP_027364491.1 and WP_027365996.1 | -
L-arginine transport via ABC system (periplasm) | ATP [cytosol] + H2O [cytosol] + L-Arginine [periplasm] -> ADP [cytosol] + L-Arginine [cytosol] + H+ [cytosol] + Phosphate [cytosol] | several | 3.6.3.21 | WP_027365286.1 and WP_027366114.1 | -
Arsenite transporter via sodium antiport (periplasm) | Arsenite [cytosol] + Sodium [periplasm] -> Sodium [cytosol] + Arsenite [periplasm] | several | - | WP_027364531.1 | -
L-Cysteinylglycine (Cys-Gly) transport via ABC system (periplasm) | ATP [cytosol] + H2O [cytosol] + Cys-Gly [periplasm] -> ADP [cytosol] + Cys-Gly [cytosol] + H+ [cytosol] + Phosphate [cytosol] | several | - | WP_027363932.1 and WP_027364489.1 and WP_027364490.1 and WP_027364491.1 and WP_027365996.1 | -
CO2 transporter via diffusion (periplasm) | CO2 [periplasm] <-> CO2 [cytosol] | several | - | none (spontaneous) | -
L-cysteine uptake via ABC system (periplasm) | ATP [cytosol] + H2O [cytosol] + L-Cysteine [periplasm] -> ADP [cytosol] + L-Cysteine [cytosol] + H+ [cytosol] + Phosphate [cytosol] | several | 3.6.3.21 | WP_027366111.1 and WP_027366114.1 and WP_034630560.1 | -
Ethanol reversible transport via diffusion (periplasm) | Ethanol [periplasm] <-> Ethanol [cytosol] | several | - | none (spontaneous) | -
Iron (II) transport via ABC system (GTP) (periplasm) | GTP [cytosol] + H2O [cytosol] + Fe2+ [periplasm] -> Fe2+ [cytosol] + GDP [cytosol] + H+ [cytosol] + Phosphate [cytosol] | several | - | WP_027365066.1 | -
Iron (III) transport via ABC system (GTP) (periplasm) | GTP [cytosol] + H2O [cytosol] + Fe3+ [periplasm] -> Fe3+ [cytosol] + GDP [cytosol] + H+ [cytosol] + Phosphate [cytosol] | several | - | WP_027365066.1 | -
D-glucuronate transport via proton symport, reversible (periplasm) | D-Glucuronate [periplasm] + H+ [periplasm] <-> D-Glucuronate [cytosol] + H+ [cytosol] | several | - | - | -
Glycerol transport via channel (periplasm) | Glycerol [cytosol] <-> Glycerol [periplasm] | several | - | none (spontaneous) | -
H2O transport via diffusion (periplasm) | H2O [periplasm] <-> H2O [cytosol] | several | - | none (spontaneous) | -
Hydrogen transport diffusion (periplasm) | H2 [periplasm] <-> H2 [cytosol] | several | - | none (spontaneous) | -
L-histidine transport via ABC system (periplasm) | ATP [cytosol] + H2O [cytosol] + L-Histidine [periplasm] -> ADP [cytosol] + H+ [cytosol] + L-Histidine [cytosol] + Phosphate [cytosol] | several | 3.6.3.21 | WP_027365286.1 and WP_027366114.1 | -
L-isoleucine transport via ABC system (periplasm) | ATP [cytosol] + H2O [cytosol] + L-Isoleucine [periplasm] -> ADP [cytosol] + H+ [cytosol] + L-Isoleucine [cytosol] + Phosphate [cytosol] | several | - | (WP_027363673.1 and WP_027365354.1 and WP_027365890.1 and WP_034630633.1 and WP_051273685.1) or (WP_027363674.1 and WP_027363900.1 and WP_027363901.1 and WP_034629406.1 and WP_051273213.1) | -
L-leucine transport via ABC system (periplasm) | ATP [cytosol] + H2O [cytosol] + L-Leucine [periplasm] -> ADP [cytosol] + H+ [cytosol] + L-Leucine [cytosol] + Phosphate [cytosol] | several | - | (WP_027363673.1 and WP_027365354.1 and WP_027365890.1 and WP_034630633.1) or (WP_027363673.1 and WP_027365354.1 and WP_027365890.1 and WP_034630633.1 and WP_051273685.1) or (WP_027363674.1 and WP_027363900.1 and WP_027363901.1 and WP_034629406.1 and WP_051273213.1) | -
L-lysine transport via ABC system (periplasm) | ATP [cytosol] + H2O [cytosol] + L-Lysine [periplasm] -> ADP [cytosol] + H+ [cytosol] + L-Lysine [cytosol] + Phosphate [cytosol] | several | 3.6.3.21 | WP_027365286.1 and WP_027366114.1 | -
Melibiose transport in via antiport (periplasm) | Melibiose [cytosol] + H+ [periplasm] -> H+ [cytosol] + Melibiose [periplasm] | several | - | - | -
Methanol reversible transport via diffusion (periplasm) | Methanol [periplasm] <-> Methanol [cytosol] | several | - | none (spontaneous) | -
Ammonium transport out via K+ antiport (periplasm) | Potassium [cytosol] + Ammonium [periplasm] -> Ammonium [cytosol] + Potassium [periplasm] | several | - | WP_027365597.1 | -
Oxalate:Formate antiporter (periplasm) | Formate [cytosol] + Oxalate [periplasm] <-> Oxalate [cytosol] + Formate [periplasm] | several | - | WP_027364591.1 | -
Phosphatidate transport via ABC system (n-C14:0, periplasm) | ATP [cytosol] + H2O [cytosol] + 1,2-ditetradecanoyl-sn-glycerol 3-phosphate [cytosol] -> ADP [cytosol] + H+ [cytosol] + Phosphate [cytosol] + 1,2-ditetradecanoyl-sn-glycerol 3-phosphate [periplasm] | several | - | WP_027363834.1 | -
Phosphatidate transport via ABC system (n-C14:1, periplasm) | ATP [cytosol] + H2O [cytosol] + 1,2-ditetradec-7-enoyl-sn-glycerol 3-phosphate [cytosol] -> ADP [cytosol] + H+ [cytosol] + Phosphate [cytosol] + 1,2-ditetradec-7-enoyl-sn-glycerol 3-phosphate [periplasm] | several | - | WP_027363834.1 | -
Phosphatidate transport via ABC system (n-C18:1, periplasm) | ATP [cytosol] + H2O [cytosol] + 1,2-dioctadec-11-enoyl-sn-glycerol 3-phosphate [cytosol] -> ADP [cytosol] + H+ [cytosol] + Phosphate [cytosol] + 1,2-dioctadec-11-enoyl-sn-glycerol 3-phosphate [periplasm] | several | - | WP_027363834.1 | -
Phosphatidylethanolamine transport via ABC system (n-C12:0, periplasm) | ATP [cytosol] + H2O [cytosol] + Phosphatidylethanolamine (didodecanoyl, n-C12:0) [cytosol] -> ADP [cytosol] + H+ [cytosol] + Phosphate [cytosol] + Phosphatidylethanolamine (didodecanoyl, n-C12:0) [periplasm] | several | - | WP_027363834.1 or WP_027363835.1 | -
Phosphatidylethanolamine transport via ABC system (n-C14:0, periplasm) | ATP [cytosol] + H2O [cytosol] + Phosphatidylethanolamine (ditetradecanoyl, n-C14:0) [cytosol] -> ADP [cytosol] + H+ [cytosol] + Phosphate [cytosol] + Phosphatidylethanolamine (ditetradecanoyl, n-C14:0) [periplasm] | several | - | WP_027363834.1 | -
Phosphatidylethanolamine transport via ABC system (n-C14:1, periplasm) | ATP [cytosol] + H2O [cytosol] + Phosphatidylethanolamine (ditetradec-7-enoyl, n-C14:1) [cytosol] -> ADP [cytosol] + H+ [cytosol] + Phosphate [cytosol] + Phosphatidylethanolamine (ditetradec-7-enoyl, n-C14:1) [periplasm] | several | - | WP_027363834.1 | -
Phosphatidylethanolamine transport via ABC system (n-C16:0, periplasm) | ATP [cytosol] + H2O [cytosol] + Phosphatidylethanolamine (dihexadecanoyl, n-C16:0) [cytosol] -> ADP [cytosol] + H+ [cytosol] + Phosphate [cytosol] + Phosphatidylethanolamine (dihexadecanoyl, n-C16:0) [periplasm] | several | - | WP_027363834.1 or WP_027363835.1 | -
Phosphatidylethanolamine transport via ABC system (n-C16:1, periplasm) | ATP [cytosol] + H2O [cytosol] + Phosphatidylethanolamine (dihexadec-9enoyl, n-C16:1) [cytosol] -> ADP [cytosol] + H+ [cytosol] + Phosphate [cytosol] + Phosphatidylethanolamine (dihexadec-9enoyl, n-C16:1) [periplasm] | several | - | WP_027363834.1 or WP_027363835.1 | -
Phosphatidylethanolamine transport via ABC system (n-C18:0, periplasm) | ATP [cytosol] + H2O [cytosol] + Phosphatidylethanolamine (dioctadecanoyl, n-C18:0) [cytosol] -> ADP [cytosol] + H+ [cytosol] + Phosphate [cytosol] + Phosphatidylethanolamine (dioctadecanoyl, n-C18:0) [periplasm] | several | - | WP_027363834.1 or WP_027363835.1 | -
Phosphatidylethanolamine transport via ABC system (n-C18:1, periplasm) | ATP [cytosol] + H2O [cytosol] + Phosphatidylethanolamine (dioctadec-11-enoyl, n-C18:1) [cytosol] -> ADP [cytosol] + H+ [cytosol] + Phosphate [cytosol] + Phosphatidylethanolamine (dioctadec-11-enoyl, n-C18:1) [periplasm] | several | - | WP_027363834.1 or WP_027363835.1 | -
Phosphatidylglycerol transport via ABC system (n-C12:0, periplasm) | ATP [cytosol] + H2O [cytosol] + Phosphatidylglycerol (didodecanoyl, n-C12:0) [cytosol] -> ADP [cytosol] + H+ [cytosol] + Phosphate [cytosol] + Phosphatidylglycerol (didodecanoyl, n-C12:0) [periplasm] | several | - | WP_027363834.1 | -
Phosphatidylglycerol transport via ABC system (n-C14:0, periplasm) | ATP [cytosol] + H2O [cytosol] + Phosphatidylglycerol (ditetradecanoyl, n-C14:0) [cytosol] -> ADP [cytosol] + H+ [cytosol] + Phosphate [cytosol] + Phosphatidylglycerol (ditetradecanoyl, n-C14:0) [periplasm] | several | - | WP_027363834.1 | -
Phosphatidylglycerol transport via ABC system (n-C16:0, periplasm) | ATP [cytosol] + H2O [cytosol] + Phosphatidylglycerol (dihexadecanoyl, n-C16:0) [cytosol] -> ADP [cytosol] + H+ [cytosol] + Phosphate [cytosol] + Phosphatidylglycerol (dihexadecanoyl, n-C16:0) [periplasm] | several | - | WP_027363834.1 | -
Phosphatidylglycerol transport via ABC system (n-C16:1, periplasm) | ATP [cytosol] + H2O [cytosol] + Phosphatidylglycerol (dihexadec-9-enoyl, n-C16:1) [cytosol] -> ADP [cytosol] + H+ [cytosol] + Phosphate [cytosol] + Phosphatidylglycerol (dihexadec-9-enoyl, n-C16:1) [periplasm] | several | - | WP_027363834.1 | -
Phosphatidylglycerol transport via ABC system (n-C18:0, periplasm) | ATP [cytosol] + H2O [cytosol] + Phosphatidylglycerol (dioctadecanoyl, n-C18:0) [cytosol] -> ADP [cytosol] + H+ [cytosol] + Phosphate [cytosol] + Phosphatidylglycerol (dioctadecanoyl, n-C18:0) [periplasm] | several | - | WP_027363834.1 | -
Phosphatidylglycerol transport via ABC system (n-C18:1, periplasm) | ATP [cytosol] + H2O [cytosol] + Phosphatidylglycerol (dioctadec-11-enoyl, n-C18:1) [cytosol] -> ADP [cytosol] + H+ [cytosol] + Phosphate [cytosol] + Phosphatidylglycerol (dioctadec-11-enoyl, n-C18:1) [periplasm] | several | - | WP_027363834.1 | -
Phosphatidylglycerophosphate transport via ABC system (n-C12:0, periplasm) | ATP [cytosol] + H2O [cytosol] + Phosphatidylglycerophosphate (didodecanoyl, n-C12:0) [cytosol] -> ADP [cytosol] + H+ [cytosol] + Phosphate [cytosol] + Phosphatidylglycerophosphate (didodecanoyl, n-C12:0) [periplasm] | several | - | WP_027363834.1 or WP_027363835.1 | -
Phosphatidylglycerophosphate transport via ABC system (n-C14:0, periplasm) | ATP [cytosol] + H2O [cytosol] + Phosphatidylglycerophosphate (ditetradecanoyl, n-C14:0) [cytosol] -> ADP [cytosol] + H+ [cytosol] + Phosphate [cytosol] + Phosphatidylglycerophosphate (ditetradecanoyl, n-C14:0) [periplasm] | several | - | WP_027363834.1 | -
Phosphatidylglycerophosphate transport via ABC system (n-C16:0, periplasm) | ATP [cytosol] + H2O [cytosol] + Phosphatidylglycerophosphate (dihexadecanoyl, n-C16:0) [cytosol] -> ADP [cytosol] + H+ [cytosol] + Phosphate [cytosol] + Phosphatidylglycerophosphate (dihexadecanoyl, n-C16:0) [periplasm] | several | - | WP_027363834.1 or WP_027363835.1 | -
Phosphatidylglycerophosphate transport via ABC system (n-C16:1, periplasm) | ATP [cytosol] + H2O [cytosol] + Phosphatidylglycerophosphate (dihexadec-9-enoyl, n-C16:1) [cytosol] -> ADP [cytosol] + H+ [cytosol] + Phosphate [cytosol] + Phosphatidylglycerophosphate (dihexadec-9-enoyl, n-C16:1) [periplasm] | several | - | WP_027363834.1 or WP_027363835.1 | -
Phosphatidylglycerophosphate transport via ABC system (n-C18:0, periplasm) | ATP [cytosol] + H2O [cytosol] + Phosphatidylglycerophosphate (dioctadecanoyl, n-C18:0) [cytosol] -> ADP [cytosol] + H+ [cytosol] + Phosphate [cytosol] + Phosphatidylglycerophosphate (dioctadecanoyl, n-C18:0) [periplasm] | several | - | WP_027363834.1 or WP_027363835.1 | -
Phosphate transport in via three Na+ symporter (periplasm) | 3 Sodium [periplasm] + Phosphate [periplasm] -> 3 Sodium [cytosol] + Phosphate [cytosol] | several | - | - | -
Inorganic diphosphatase (one proton translocation) (periplasm) | H2O [cytosol] + Diphosphate [cytosol] -> 2 Phosphate [cytosol] + H+ [periplasm] | several | 3.6.1.1 | WP_027364942.1 | -
H+/Propionate symporter (periplasm) | H+ [periplasm] + Propionate (n-C3:0) [periplasm] -> H+ [cytosol] + Propionate (n-C3:0) [cytosol] | several | - | - | -
Propanol transport in via proton symport (periplasm) | H+ [periplasm] + 1-Propanol [periplasm] -> H+ [cytosol] + 1-Propanol [cytosol] | several | - | - | -
L-Prolinylglycine (Pro-Gly) transport via ABC system (periplasm) | ATP [cytosol] + H2O [cytosol] + L-Prolinylglycine [periplasm] -> ADP [cytosol] + H+ [cytosol] + Phosphate [cytosol] + L-Prolinylglycine [cytosol] | several | - | WP_027363932.1 and WP_027364489.1 and WP_027364490.1 and WP_027364491.1 and WP_027365996.1 | -
Putrescine transport via ABC system (periplasm) | ATP [cytosol] + H2O [cytosol] + Putrescine [periplasm] -> ADP [cytosol] + H+ [cytosol] + Phosphate [cytosol] + Putrescine [cytosol] | several | 3.6.3.31 | WP_051273447.1 | -
Putrescine transport in via proton symport | H+ [periplasm] + Putrescine [periplasm] -> H+ [cytosol] + Putrescine [cytosol] | several | - | WP_081410906.1 | -
D-ribose transport via ABC system (periplasm) | ATP [cytosol] + H2O [cytosol] + D-Ribose [periplasm] -> ADP [cytosol] + H+ [cytosol] + Phosphate [cytosol] + D-Ribose [cytosol] | several | 3.6.3.17 | WP_027364199.1 | -
Uracil transport in via proton symport (periplasm) | H+ [periplasm] + Uracil [periplasm] -> H+ [cytosol] + Uracil [cytosol] | several | - | WP_027364115.1 | -
L-valine transport via ABC system (periplasm) | ATP [cytosol] + H2O [cytosol] + L-Valine [periplasm] -> ADP [cytosol] + H+ [cytosol] + Phosphate [cytosol] + L-Valine [cytosol] | several | - | (WP_027363673.1 and WP_027365354.1 and WP_027365890.1 and WP_034630633.1 and WP_051273685.1) or (WP_027363674.1 and WP_027363900.1 and WP_027363901.1 and WP_034629406.1 and WP_051273213.1) | -
Xanthine transport in via proton symport (periplasm) | H+ [periplasm] + Xanthine [periplasm] -> H+ [cytosol] + Xanthine [cytosol] | several | - | WP_027364864.1 | -
Arsenate reversible transport via symport (periplasm) | H+ [periplasm] + Arsenate [periplasm] <-> Arsenate [cytosol] + H+ [cytosol] | several | - | - | -
Arsenate transporter via sodium antiport (periplasm) | Arsenate [cytosol] + Sodium [periplasm] -> Sodium [cytosol] + Arsenate [periplasm] | several | - | WP_027364531.1 | -
Glutathione export via ABC system (cytoplasm to periplasm) | ATP [cytosol] + Reduced glutathione [cytosol] + H2O [cytosol] -> ADP [cytosol] + H+ [cytosol] + Phosphate [cytosol] + Reduced glutathione [periplasm] | several | - | - | -
Reduced glutathione via ABC system (periplasm) | ATP [cytosol] + H2O [cytosol] + Reduced glutathione [periplasm] -> ADP [cytosol] + Reduced glutathione [cytosol] + H+ [cytosol] + Phosphate [cytosol] | several | - | (WP_027363935.1 and WP_027364491.1 and WP_034630144.1 and WP_034631270.1) or (WP_027364491.1 and WP_034630144.1 and WP_034631270.1 and WP_081411107.1) | -
L-threonine transport via ABC system (periplasm) | ATP [cytosol] + H2O [cytosol] + L-Threonine [periplasm] -> ADP [cytosol] + H+ [cytosol] + Phosphate [cytosol] + L-Threonine [cytosol] | several | - | WP_027363673.1 and WP_027365354.1 and WP_027365890.1 and WP_034630633.1 and WP_051273685.1 | -
L-threonine efflux transport via proton antiport (periplasm) | L-Threonine [cytosol] + H+ [periplasm] -> H+ [cytosol] + L-Threonine [periplasm] | several | - | WP_051273651.1 | -

Genes: WP_027363907.1, WP_034630844.1, WP_027363932.1, WP_027364489.1, WP_027364490.1, WP_027364491.1, WP_027365996.1, WP_027365286.1, WP_027366114.1, WP_027364531.1, WP_027366111.1, WP_034630560.1, WP_027365066.1, WP_027363935.1, WP_034630144.1, WP_034631270.1, WP_081411107.1, WP_027363673.1, WP_027365354.1, WP_027365890.1, WP_034630633.1, WP_051273685.1, WP_027363674.1, WP_027363900.1, WP_027363901.1, WP_034629406.1, WP_051273213.1, WP_027365597.1, WP_027364591.1, WP_027363834.1, WP_027363835.1, WP_027364942.1, WP_051273447.1, WP_081410906.1, WP_027364199.1, WP_051273651.1, WP_027364115.1, WP_027364864.1

Subsystem: Transport, Inner Membrane